# CREG1
Organism: Homo sapiens

Predicted complexes listed under this subunit:
CREG1, NT5C1A [hu.MAP3]
CREG1, RASAL1, AGA, SH2D3A, NT5C1A [hu.MAP3]
CREG1, RASAL1, AGA, PCP4, ARSF, SH2D3A [hu.MAP3]